A KEGG organism pathway
Organism: Candidatus Odyssella acanthamoebae (Prokaryotes > Bacteria > Alphaproteobacteria > Odyssella)
Projected from a reference pathway through KEGG orthologs, so not all of it need apply to this organism.

Reactions
* D-Tagatose 6-phosphate <=> D-Tagatose 1,6-bisphosphate. D-Tagatose 6-phosphate + ATP <=> D-Tagatose 1,6-bisphosphate + ADP (R03236, EC 2.7.1.11). Catalysed by ATP-dependent phosphofructokinase / diphosphate-dependent phosphofructokinase: ID47_01860.
* D-Glucose 1-phosphate <=> UDP-glucose. UTP + D-Glucose 1-phosphate <=> Diphosphate + UDP-glucose (R00289, EC 2.7.7.9). Catalysed by UTP--glucose-1-phosphate uridylyltransferase: ID47_00245.

This pathway is Galactose metabolism - Candidatus Odyssella acanthamoebae.
KEGG pathway paca00052
Class: Metabolism > Carbohydrate metabolism
